Nisch
Organism: Mus musculus (translated from human by orthology)
Evidence: text mining, prediction, high-throughput screens or automatic expansion of pathway diagrams; not curated as such by hand
Identifier: Q80TM9
Protein name: Nischarin

Text-mined or predicted regulation:
- Nr1h4 (Bile acid receptor) induces transcription of Nisch [ExTRI; PMID 12519762, 16957179]
- Transcription factors without a cited paper, each regulates transcription of Nisch: Cebpa, Ctcf, Ets1, Foxa1, Gata2, Prdm14 [PAZAR, DoRothEA confidence D]; Cebpb [ENCODE-proximal]; Esr1 [JASPAR, PAZAR, DoRothEA confidence C]; Tfap2c [HOCOMOCO, PAZAR, DoRothEA confidence C]